# RNA processing > pre-mRNA splicing > U2-type-intron-specific major spliceosome > U2 small nuclear ribonucleoprotein particle (snRNP) > U2AF pre-RNA splicing auxiliary factor heterodimer > large subunit U2AF2/U2AF65

Organism: Arabidopsis thaliana
Source: MapMan bin assignment (PLAZA 5.0)

Genes assigned to this bin (2):
- AT1G60900 (U2 snRNP auxilliary factor, large subunit, splicing factor)
- ATU2AF65A (U2 snRNP auxilliary factor, large subunit, splicing factor)

Identifier: 16.2.1.2.11.2
Parent bin: RNA processing > pre-mRNA splicing > U2-type-intron-specific major spliceosome > U2 small nuclear ribonucleoprotein particle (snRNP) > U2AF pre-RNA splicing auxiliary factor heterodimer
